EMBL GEMs Pseudoalteromonas tunicata D2: Glycine, serine, alanine, and threonine metabolism
Organism: Pseudoalteromonas tunicata D2
3 reactions and 3 genes.
The model file names no subsystems; reactions are grouped by the subsystem or pathway that their identifiers have in BiGG, VMH, KEGG or MetaCyc, so a group may be only a fragment of its pathway.

1. Glycine C acetyltransferase  irreversible (GLYATi), EC 2.3.1.37
   L-2-Amino-3-oxobutanoate + CoA -> Acetyl-CoA + Glycine  (cytosol)
   Genes: WP_009837754.1

2. L-allo-Threonine Aldolase (THRA2i), EC 4.1.2.5
   L-Allo-threonine -> Acetaldehyde + Glycine  (cytosol)
   Genes: WP_009836514.1 or WP_009838475.1

3. Threonine aldolase (THRAi), EC 4.1.2.5
   L-Threonine -> Acetaldehyde + Glycine  (cytosol)
   Genes: WP_009836514.1 or WP_009838475.1

Genes: WP_009837754.1, WP_009836514.1, WP_009838475.1